Organism: Carica papaya
Source: MapMan bin assignment (PLAZA 5.0)

Phospho-base N-methyltransferase (1):
Cpa.g.sc3.400

Phosphotidyl-base N-methyltransferase (1):
Cpa.g.sc10.78

CTP:phosphorylcholine cytidylyltransferase (2):
Cpa.g.sc30.127, Cpa.g.sc8.282

Aminoalcohol phosphotransferase (1):
Cpa.g.sc1.262

Choline homeostasis (4):
Cpa.g.sc26.103, Cpa.g.sc7.244, Cpa.g.sc131.42, Cpa.g.sc131.43

Acyl-CoA:lysophosphatidylcholine acyltransferase (1):
Cpa.g.sc29.7

Cholinephosphotransferase (1):
Cpa.g.sc10.268

MapMan bin: Lipid metabolism > glycerolipid biosynthesis > phosphatidylcholine
Identifier: 5.2.5
Parent bin: Lipid metabolism > glycerolipid biosynthesis
Child terms with annotated genes: Lipid metabolism > glycerolipid biosynthesis > phosphatidylcholine > phospho-base N-methyltransferase (1); Lipid metabolism > glycerolipid biosynthesis > phosphatidylcholine > phosphotidyl-base N-methyltransferase (1); Lipid metabolism > glycerolipid biosynthesis > phosphatidylcholine > CTP:phosphorylcholine cytidylyltransferase (2); Lipid metabolism > glycerolipid biosynthesis > phosphatidylcholine > aminoalcohol phosphotransferase (1); Lipid metabolism > glycerolipid biosynthesis > phosphatidylcholine > choline homeostasis (4); Lipid metabolism > glycerolipid biosynthesis > phosphatidylcholine > acyl-CoA:lysophosphatidylcholine acyltransferase (1); Lipid metabolism > glycerolipid biosynthesis > phosphatidylcholine > phosphatidylcholine:diacylglycerol cholinephosphotransferase (PDCT) (1)
